Protein biosynthesis > organelle machinery > mitochondrial ribosome > small ribosomal subunit proteome > component mtRPS5
Oryza sativa Kitaake, MapMan bin assignment (PLAZA 5.0)

Identifier: 17.7.1.2.4
Parent bin: Protein biosynthesis > organelle machinery > mitochondrial ribosome > small ribosomal subunit proteome

Genes assigned to this bin (1):
- OsKitaake02g002100
